A KEGG organism pathway
Organism: Lactococcus garvieae Lg2 (Prokaryotes > Bacteria > Bacilli > Lactococcus)
The steps and any description are KEGG's general ones. This genome's genes are matched to them by orthology.

Reactions:
* L-Leucine <=> 4-Methyl-2-oxopentanoate. L-Leucine + 2-Oxoglutarate <=> 4-Methyl-2-oxopentanoate + L-Glutamate (R01090, EC 2.6.1.42). Catalysed by branched-chain amino acid aminotransferase: LCGL_0994.
* Enzyme N6-(dihydrolipoyl)lysine => Enzyme N6-(lipoyl)lysine. Enzyme N6-(dihydrolipoyl)lysine + NAD+ <=> Enzyme N6-(lipoyl)lysine + NADH + H+ (R07618, EC 1.8.1.4). Catalysed by dihydrolipoyl dehydrogenase: LCGL_0029.
* Acetyl-CoA <=> Acetoacetyl-CoA. 2 Acetyl-CoA <=> CoA + Acetoacetyl-CoA (R00238, EC 2.3.1.9). Catalysed by acetyl-CoA C-acetyltransferase: LCGL_1242.
* Acetyl-CoA + Acetoacetyl-CoA => (S)-3-Hydroxy-3-methylglutaryl-CoA. (S)-3-Hydroxy-3-methylglutaryl-CoA + CoA <=> Acetyl-CoA + H2O + Acetoacetyl-CoA (R01978, EC 2.3.3.10). Catalysed by hydroxymethylglutaryl-CoA synthase: LCGL_1243.
* L-Valine <=> 3-Methyl-2-oxobutanoic acid. L-Valine + 2-Oxoglutarate <=> 3-Methyl-2-oxobutanoic acid + L-Glutamate (R01214, EC 2.6.1.42). Catalysed by branched-chain amino acid aminotransferase: LCGL_0994.
* L-Isoleucine <=> (S)-3-Methyl-2-oxopentanoic acid. L-Isoleucine + 2-Oxoglutarate <=> (S)-3-Methyl-2-oxopentanoic acid + L-Glutamate (R02199, EC 2.6.1.42). Catalysed by branched-chain amino acid aminotransferase: LCGL_0994.

This pathway is Valine, leucine and isoleucine degradation - Lactococcus garvieae Lg2.
KEGG pathway lgv00280
Class: Metabolism > Amino acid metabolism
